Organism: Moesziomyces antarcticus. Proteins placed by automatic annotation (unreviewed entries).

Other members. Genes: PAN0_010c3957 (A0A081CGE1), PSANT_03049 (A0A5C3FLW5)

Pathway: pyridoxal 5'-phosphate salvage (cofactor metabolism) in Moesziomyces antarcticus.
